Ubiquitin mediated proteolysis - Stegodyphus dumicola
KEGG pathway sdm04120
Organism: Stegodyphus dumicola (Eukaryotes > Animals > other Arthropods > Chelicerates)
Genes are placed on KEGG's reference pathway by orthology. The organism may not use every step.
Class: Genetic Information Processing > Folding, sorting and degradation

Genes
  118194449: polyubiquitin-B [K04551]
  118185435: LOW QUALITY PROTEIN: polyubiquitin-C-like [K08770]
  RpL40 (118184719): ubiquitin-60S ribosomal protein L40 [K02927]
  RpS27A (118202269): ubiquitin-40S ribosomal protein S27a [K02977]
  Uba1 (118198700): ubiquitin-like modifier-activating enzyme 1 [K03178; EC 6.2.1.45]
  Aos1 (118185796): SUMO-activating enzyme subunit 1-like [K10684; EC 6.2.1.45]
  Uba2 (118204731): LOW QUALITY PROTEIN: SUMO-activating enzyme subunit 2-like [K10685; EC 6.2.1.45]
  Uba3 (118190775): NEDD8-activating enzyme E1 catalytic subunit-like isoform X1 [K10686; EC 6.2.1.64]
  Ubc6 (118182646): ubiquitin-conjugating enzyme E2 A [K10573; EC 2.3.2.23]
  118193412: ubiquitin-conjugating enzyme E2 C-like [K06688; EC 2.3.2.23]
  118180240: ubiquitin-conjugating enzyme E2-17 kDa [K06689; EC 2.3.2.23]
  118182300: ubiquitin-conjugating enzyme E2-17 kDa-like [K06689; EC 2.3.2.23]
  Ubc2 (118196055): ubiquitin-conjugating enzyme E2-24 kDa-like [K20217; EC 2.3.2.23]
  118183941: NEDD8-conjugating enzyme UBE2F-like [K10687; EC 2.3.2.34]
  Ube2g1 (118199575): ubiquitin-conjugating enzyme E2 G1-like [K10575; EC 2.3.2.23]
  Ubc7 (118201429): ubiquitin-conjugating enzyme E2 G2 [K04555; EC 2.3.2.23]
  UbcE2H (118191877): ubiquitin-conjugating enzyme E2 H-like [K10576; EC 2.3.2.23]
  lwr (118185293): SUMO-conjugating enzyme UBC9 [K10577]
  118202677: ubiquitin-conjugating enzyme E2 J1-like isoform X1 [K10578; EC 2.3.2.23]
  118196091: ubiquitin-conjugating enzyme E2 J2-like [K04554; EC 2.3.2.23]
  Ubc4 (118181069): ubiquitin-conjugating enzyme E2-22 kDa-like isoform X1 [K04649; EC 2.3.2.23]
  118197721: ubiquitin-conjugating enzyme E2 L3-like [K04552; EC 2.3.2.23]
  LOC118197770 (118197770): ubiquitin-conjugating enzyme E2 L3 [K04552; EC 2.3.2.23]
  UbcE2M (118180873): NEDD8-conjugating enzyme Ubc12-like [K10579; EC 2.3.2.34]
  118198541: nedd8-conjugating enzyme UbcE2M-like [K10579; EC 2.3.2.34]
  118201993: ubiquitin-conjugating enzyme E2 N [K10580; EC 2.3.2.23]
  118187327: ubiquitin-conjugating enzyme E2 N-like [K10580; EC 2.3.2.23]
  118196453: (E3-independent) E2 ubiquitin-conjugating enzyme-like isoform X1 [K10581; EC 2.3.2.24]
  118179475: ubiquitin-conjugating enzyme E2 Q1-like [K10582; EC 2.3.2.23]
  118183110: ubiquitin-conjugating enzyme E2Q-like protein 1 [K10582; EC 2.3.2.23]
  118193368: ubiquitin-conjugating enzyme E2 R2-like [K02207; EC 2.3.2.23]
  118191390: ubiquitin-conjugating enzyme E2 S-like [K10583; EC 2.3.2.23]
  118188566: ubiquitin-protein ligase E3B-like isoform X1 [K10588; EC 2.3.2.26]
  118203687: ubiquitin-protein ligase E3C-like [K10589; EC 2.3.2.26]
  Smurf (118183320): E3 ubiquitin-protein ligase SMURF2-like [K04678; EC 2.3.2.26]
  Su(dx) (118202137): E3 ubiquitin-protein ligase Su(dx)-like isoform X1 [K05633; EC 2.3.2.26]
  118182554: E3 ubiquitin-protein ligase TRIP12-like isoform X1 [K10590; EC 2.3.2.26]
  118199330: E3 ubiquitin-protein ligase TRIP12-like [K10590; EC 2.3.2.26]
  hyd (118183430): E3 ubiquitin-protein ligase UBR5-like isoform X1 [K10593; EC 2.3.2.26]
  HERC2 (118193090): E3 ubiquitin-protein ligase HERC2-like [K10595; EC 2.3.2.26]
  Ube4A (118186904): ubiquitin conjugation factor E4 A-like [K10596; EC 2.3.2.27]
  STUB1 (118181973): STIP1 homology and U box-containing protein 1-like [K09561; EC 2.3.2.27]
  118194795: RING-type E3 ubiquitin-protein ligase PPIL2-like [K10598; EC 5.2.1.8]
  Prp19 (118189407): pre-mRNA-processing factor 19-like [K10599; EC 2.3.2.27]
  LOC118190739 (118190739): E3 ubiquitin-protein ligase Mdm2-like [K06643; EC 2.3.2.27]
  Cbl (118194080): E3 ubiquitin-protein ligase CBL-B-like [K04707; EC 2.3.2.27]
  park (118182692): E3 ubiquitin-protein ligase parkin-like [K04556; EC 2.3.2.31]
  sina (118193501): E3 ubiquitin-protein ligase SIAH1-like [K04506; EC 2.3.2.27]
  118195249: E3 ubiquitin-protein ligase COP1-like isoform X1 [K10143; EC 2.3.2.27]
  LOC118188688 (118188688): putative inhibitor of apoptosis isoform X1 [K16060]
  LOC118199102 (118199102): baculoviral IAP repeat-containing protein 3-like isoform X1 [K16061]
  LOC118180868 (118180868): E3 SUMO-protein ligase PIAS2-like [K04706; EC 2.3.2.-]
  118199086: E3 SUMO-protein ligase PIAS2-like [K04706; EC 2.3.2.-]
  118196449: E3 SUMO-protein ligase PIAS4-like [K16065; EC 2.3.2.27]
  LOC118191962 (118191962): E3 ubiquitin-protein ligase synoviolin-like [K10601; EC 2.3.2.27]
  118181807: E3 ubiquitin ligase Rnf157-like [K10604; EC 2.3.2.27]
  118196384: uncharacterized protein LOC118196384 [K10608; EC 2.3.2.27]
  Roc1a (118193171): RING-box protein 1A [K03868; EC 2.3.2.32]
  LOC118192180 (118192180): cullin-1-like [K03347]
  Cul1 (118182796): cullin-1-like [K03347]
  SkpA (118204149): S-phase kinase-associated protein 1 [K03094]
  LOC118194134 (118194134): F-box/WD repeat-containing protein 1A-like [K03362]
  118183498: F-box/WD repeat-containing protein 1A-like [K03362]
  Skp2 (118203666): S-phase kinase-associated protein 2-like [K03875]
  LOC118187541 (118187541): F-box/WD repeat-containing protein 7-like [K10260]
  Cul2 (118182072): cullin-2-like [K03870]
  118184204: elongin-C-like [K03872]
  118197752: elongin-C [K03872]
  118186907: elongin-C-like [K03872]
  118189590: elongin-B-like [K03873]
  118204645: elongin-B-like [K03873]
  Cul3 (118193753): cullin-3-A-like [K03869]
  Keap1 (118201906): kelch-like ECH-associated protein 1 [K10456]
  118181067: kelch-like protein 12 [K10456]
  118196448: beta-scruin-like [K10447]
  118189353: rho-related BTB domain-containing protein 1-like isoform X1 [K07868]
  118202595: rho-related BTB domain-containing protein 1-like isoform X1 [K07868]
  118190599: cullin-4B-like [K10609]
  118181390: cullin-4A-like [K10609]
  pic (118203524): DNA damage-binding protein 1-like [K10610]
  118197059: DNA damage-binding protein 2-like [K10140]
  118194607: DNA excision repair protein ERCC-8-like [K10570]
  118204398: RING-box protein 2-like [K10611]
  118196216: RING-box protein 2-like isoform X1 [K10611]
  118205981: cullin-5-like isoform X1 [K10612]
  118196911: LOW QUALITY PROTEIN: cullin-5-like [K10612]
  118197916: cullin-5-like [K10612]
  mr (118195395): anaphase-promoting complex subunit 2-like [K03349]
  fzy (118201698): cell division cycle protein 20 homolog isoform X1 [K03363]
  shtd (118183829): anaphase-promoting complex subunit 1-like isoform X1 [K03348]
  APC4 (118181241): anaphase-promoting complex subunit 4-like [K03351]
  Cdc16 (118181488): cell division cycle protein 16 homolog [K03353]
  APC7 (118181869): anaphase-promoting complex subunit 7-like [K03354]
  Cdc23 (118195645): cell division cycle protein 23 homolog [K03355]
  APC10 (118199654): anaphase-promoting complex subunit 10-like [K03357]
  LOC118200621 (118200621): anaphase-promoting complex subunit 15-like [K25228]
